# Cell cycle organisation > cytokinesis > endoplasmic reticulum (ER) reorganisation > ER-associated protein (Reticulon)

Organism: Cardamine hirsuta
Source: MapMan bin assignment (PLAZA 5.0)

Genes assigned to this bin (14):
- CARHR094890
- CARHR141450
- CARHR085490
- CARHR171880
- CARHR060920
- CARHR105650
- CARHR046850
- CARHR287650
- CARHR249070
- CARHR164000
- CARHR231000
- CARHR093610
- CARHR255360
- CARHR084740

Identifier: 13.4.5.1
Parent bin: Cell cycle organisation > cytokinesis > endoplasmic reticulum (ER) reorganisation
